Organism: Solanum tuberosum
Source: PotatoCyc table of 20230103 (computationally predicted pathway/genome database)

Reactions in order:
1. β-L-arabinopyranose + ATP => β-L-arabinose 1-phosphate + ADP + H+ (EC 2.7.1.46)
   enzyme: arabinose kinase, encoded by Soltu.DM.07G006050, Soltu.DM.08G018670
2. H+ + β-L-arabinose 1-phosphate + UTP => UDP-β-L-arabinopyranose + diphosphate (EC 2.7.7.37)
   no enzyme is linked to this step in the database

Genes (2): Soltu.DM.07G006050, Soltu.DM.08G018670

This is the pathway UDP-β-L-arabinose biosynthesis II (from β-L-arabinose)

Identifier: PWY-82
Synonyms: UDP-L-arabinose biosynthesis (salvage pathway)
Pathway class: UDP-sugar Biosynthesis
Evidence in the reference record: experimental
References: PMID 14426659, 10517829, 15326166

Summary (from the reference record of this pathway):
General Information: L-Arabinose, the 4-epimer of D-xylose, is a monosaccharide found primarily in plants. It is mainly present in cell wall polymers such as pectic (rhamnogalacturonan I, rhamnogalacturonan II) and hemicellulosic (xylan, xyloglucan) components, as well as in the glycosyl-moieties of proteins such as arabinogalactan proteins and extensions [PMID 10517829, 10640355]. Although little is known of the incorporation of arabinose into these polymers or the contribution of the arabinosyl-substituents to the functions of the wall polymers, it has been demonstrated that arabinose-containing polymers are derived from UDP-L-arabinose, the activated sugar used by arabinosyltransferases. The formation of UDP-L-arabinose occurs via two routes: a) a salvage pathway leading to the formation of UDP-L-arabinose from free arabinose (this pathway), and b) a de novo synthesis route involving the epimerisation of UDP-D-xylose by a UDP-D-xylose 4-epimerase (UDP-β-L-arabinose biosynthesis I (from UDP-α-D-xylose)). In plants, the primary role of the sugar salvage pathways is presumed to be in the recycling of sugars derived from the turnover of macromolecules such as polysaccharides, galactolipids and proteoglycans, which have sugar components. Key Notes on the Enzymes: Numerous bacterial, fungal, and mammalian sugar kinase genes have been isolated and have led to the identification of three evolutionarily distinct gene families: hexokinase, ribokinase and galactokinase families. In plants, few enzymes of the galactokinase have been described: both galactokinase and arabinokinase activities have been reported in cell-free preparations from seedlings of Phaseolus aureus [PMID 14426659, 165743]; additionally, the Arabidopsis thaliana ARA1 gene encoding an arabinose kinase (its activity was detected in crude extracts) has been cloned. The formation of UDP-L-arabinose at the end of the salvage pathway is achieved by a UDP-L-arabinose pyrophosphorylase. An enzyme with such activity has been purified from pea sprouts. This enzyme (USP for 'UDP-sugar pyrophosphorylase') was shown to have a broad range of monosaccharide substrates [PMID 15326166]. Important Note: In cell wall the majority of arabinose is in a furanose, not pyranose, configuration.
